A KEGG organism pathway
Organism: Paracoccus contaminans (Prokaryotes > Bacteria > Alphaproteobacteria > Paracoccus)
The steps and any description are KEGG's general ones. This genome's genes are matched to them by orthology.

Genes
- B0A89_02225: D-alanine--D-alanine ligase [K01921; EC 6.3.2.4]
- B0A89_13650: alanine racemase [K01775; EC 5.1.1.1]
- B0A89_02265: UDP-N-acetylmuramoyl-tripeptide--D-alanyl-D-alanine ligase [K01929; EC 6.3.2.10]
- B0A89_02260: phospho-N-acetylmuramoyl-pentapeptide-transferase [K01000; EC 2.7.8.13]
- B0A89_02245: UDP-N-acetylglucosamine--N-acetylmuramyl-(pentapeptide) pyrophosphoryl-undecaprenol N-acetylglucosamine transferase [K02563; EC 2.4.1.227]

This pathway is Vancomycin resistance - Paracoccus contaminans.
KEGG pathway pcon01502
Class: Human Diseases > Drug resistance: antimicrobial
